Organism: Streptomyces scabiei 87.22. Proteins placed by automatic annotation (unreviewed entries).

Member: glycine hydroxymethyltransferase (EC 2.1.2.1). Genes: glyA1 (SCAB_35641, C9YTF8), glyA (SCAB_6851, C9YX96), glyA (SCAB_27491, C9Z5E2), glyA (SCAB_28851, C9Z8F7)
  (6R)-5,10-methylene-5,6,7,8-tetrahydrofolate + glycine + H2O = (6S)-5,6,7,8-tetrahydrofolate + L-serine [RHEA:15481]
Member: methylenetetrahydrofolate reductase (NADH) (EC 1.5.1.54); methylenetetrahydrofolate reductase [NAD(P)H] (EC 1.5.1.20). Genes: metF (SCAB_67791, C9YTY9)
  (6S)-5-methyl-5,6,7,8-tetrahydrofolate + NAD(+) = (6R)-5,10-methylene-5,6,7,8-tetrahydrofolate + NADH + H(+) [RHEA:19821]
Member: methenyltetrahydrofolate cyclohydrolase (EC 3.5.4.9); methylenetetrahydrofolate dehydrogenase (NADP(+)) (EC 1.5.1.5). Genes: folD (SCAB_35711, C9YUS8), folD (SCAB_6951, C9YXA6)
  (6R)-5,10-methenyltetrahydrofolate + H2O = (6R)-10-formyltetrahydrofolate + H(+) [RHEA:23700]
  (6R)-5,10-methylene-5,6,7,8-tetrahydrofolate + NADP(+) = (6R)-5,10-methenyltetrahydrofolate + NADPH [RHEA:22812]

Pathway: tetrahydrofolate interconversion (one-carbon metabolism) in Streptomyces scabiei 87.22.
